Pathway: Homologous recombination - Polaribacter vadi
KEGG pathway pob03440
Organism: Polaribacter vadi (Prokaryotes > Bacteria > Bacteroidota > Polaribacter)
Genes are placed on KEGG's reference pathway by orthology. The organism may not use every step.
Class: Genetic Information Processing > Replication and repair

## Genes
LPB03_08250: single-stranded-DNA-specific exonuclease RecJ [K07462; EC 3.1.-.-]
LPB03_09520: single-stranded DNA-binding protein [K03111]
LPB03_11455: single-stranded DNA-binding protein [K03111]
LPB03_00915: DNA recombination protein RecF [K03629]
LPB03_08600: DNA repair protein RecO [K03584]
LPB03_15785: recombination protein RecR [K06187]
LPB03_10835: recombinase RecA [K03553]
LPB03_12495: DNA polymerase I [K02335; EC 2.7.7.7]
LPB03_07855: Holliday junction DNA helicase RuvA [K03550]
LPB03_09280: Holliday junction DNA helicase RuvB [K03551; EC 5.6.2.4]
LPB03_07350: crossover junction endodeoxyribonuclease RuvC [K01159; EC 3.1.21.10]
LPB03_01180: ATP-dependent DNA helicase RecG [K03655; EC 5.6.2.4]
LPB03_04995: DNA polymerase III subunit alpha [K02337; EC 2.7.7.7]
LPB03_14760: DNA polymerase III subunit alpha [K02337; EC 2.7.7.7]
LPB03_16040: DNA polymerase III subunit beta [K02338; EC 2.7.7.7]
LPB03_03375: DNA polymerase III, subunit gamma and tau [K02343; EC 2.7.7.7]
LPB03_03650: DNA polymerase III subunit delta [K02340; EC 2.7.7.7]
LPB03_11720: DNA polymerase III subunit delta' [K02341; EC 2.7.7.7]
LPB03_02315: DNA polymerase III subunit epsilon [K02342; EC 2.7.7.7]
LPB03_05435: DNA polymerase III subunit epsilon [K02342; EC 2.7.7.7]
LPB03_05805: DNA polymerase III subunit epsilon [K02342; EC 2.7.7.7]
LPB03_07815: DNA polymerase III subunit epsilon [K02342; EC 2.7.7.7]
LPB03_03225: primosomal protein N' [K04066; EC 5.6.2.4]
